S-adenosyl-L-methionine biosynthesis

Organism: Phyllostachys edulis
Source: MosobambooCyc enzyme list, placed on PMN pathways by enzyme name (computationally predicted pathway/genome database)

Reactions in order:
1. ATP + L-methionine + H2O => S-adenosyl-L-methionine + phosphate + diphosphate (EC 2.5.1.6; S-ADENMETSYN-RXN)
   enzyme: methionine adenosyltransferase, encoded by PH02Gene35833, PH02Gene36990, PH02Gene19596, PH02Gene44791, PH02Gene28534, PH02Gene04324, PH02Gene13133, PH02Gene42142, PH02Gene08070, PH02Gene08020, PH02Gene35070, PH02Gene35072

Genes (12): PH02Gene35833, PH02Gene36990, PH02Gene19596, PH02Gene44791, PH02Gene28534, PH02Gene04324, PH02Gene13133, PH02Gene42142, PH02Gene08070, PH02Gene08020, PH02Gene35070, PH02Gene35072

Identifier: SAM-PWY
Synonyms: S-adenosylmethionine biosynthesis
Pathway class: S-adenosyl-L-methionine Biosynthesis
Part of: L-methionine salvage cycle I (bacteria and plants); L-methionine salvage cycle II (plants)
Linked pathways: L-methionine -> L-methionine biosynthesis I
Evidence in the reference record: experimental

Summary (from the reference record of this pathway):
The biosynthesis of S-adenosylmethionine (SAM), an important methyl donor, is from methionine. The condensation of methionine and ATP results in a positively charged and thus active sulfonium ion in SAM, and consequently the bounded methyl group can be easily transferred to methyl acceptors.
